Taurine and hypotaurine metabolism - Brevundimonas bullata
KEGG pathway bbul00430
Organism: Brevundimonas bullata (Prokaryotes > Bacteria > Alphaproteobacteria > Brevundimonas)
Projected from a reference pathway through KEGG orthologs, so not all of it need apply to this organism.
Class: Metabolism > Metabolism of other amino acids

Reactions:
* L-Glutamate => 2-Oxoglutarate. L-Glutamate + NAD+ + H2O <=> 2-Oxoglutarate + Ammonia + NADH + H+ (R00243, EC 1.4.1.2). Catalysed by glutamate dehydrogenase: U0030_15605.
* Taurine => 5-L-Glutamyl-taurine. (5-L-Glutamyl)-peptide + Taurine <=> Peptide + 5-L-Glutamyl-taurine (R01687, EC 2.3.2.2). Catalysed by gamma-glutamyltranspeptidase / glutathione hydrolase: ggt (U0030_03905), U0030_14870.
* L-Alanine <=> Pyruvate. L-Alanine + NAD+ + H2O <=> Pyruvate + Ammonia + NADH + H+ (R00396, EC 1.4.1.1). Catalysed by alanine dehydrogenase: ald (U0030_13785).
